# Glycerolipid metabolism - Nitrospirillum viridazoti
KEGG pathway nao00561
Organism: Nitrospirillum viridazoti (Prokaryotes > Bacteria > Alphaproteobacteria > Nitrospirillum)
Derived from the reference map by orthology, which does not show that the pathway is active here.
Class: Metabolism > Lipid metabolism

[Reactions]
1-Acyl-sn-glycerol 3-phosphate => Phosphatidate. Phosphatidate + CoA <=> 1-Acyl-sn-glycerol 3-phosphate + Acyl-CoA (R02241, EC 2.3.1.51). Catalysed by 1-acyl-sn-glycerol-3-phosphate acyltransferase: Y958_02355.
Glycerol => sn-Glycerol 3-phosphate. ATP + Glycerol <=> ADP + sn-Glycerol 3-phosphate (R00847, EC 2.7.1.30). Catalysed by glycerol kinase: glpK (Y958_01670).
Acyl phosphate + sn-Glycerol 3-phosphate => 1-Acyl-sn-glycerol 3-phosphate. Acyl phosphate + sn-Glycerol 3-phosphate <=> 1-Acyl-sn-glycerol 3-phosphate + Orthophosphate (R12241, EC 2.3.1.275). Catalysed by acyl phosphate:glycerol-3-phosphate acyltransferase: plsY (Y958_18075).
Digalactosyl-diacylglycerol => 1,2-Diacyl-3-beta-D-galactosyl-sn-glycerol. Digalactosyl-diacylglycerol + H2O <=> 1,2-Diacyl-3-beta-D-galactosyl-sn-glycerol + D-Galactose (R04470, EC 3.2.1.22). Catalysed by alpha-galactosidase: Y958_16115, Y958_20885, Y958_23760.
1,2-Diacyl-sn-glycerol => 1,2-Diacyl-3-alpha-D-glucosyl-sn-glycerol. UDP-glucose + 1,2-Diacyl-sn-glycerol <=> UDP + 1,2-Diacyl-3-alpha-D-glucosyl-sn-glycerol (R10850, EC 2.4.1.337). Catalysed by 1,2-diacylglycerol 3-alpha-glucosyltransferase/glucuronosyltransferase: Y958_11230.
D-Glyceraldehyde <=> D-Glycerate. D-Glyceraldehyde + NAD+ + H2O <=> D-Glycerate + NADH + H+ (R01752, EC 1.2.1.3). Catalysed by aldehyde dehydrogenase (NAD+): Y958_14670, Y958_15025, Y958_23905, Y958_26435, Y958_27190.
D-Glycerate => 3-Phospho-D-glycerate. ATP + D-Glycerate <=> ADP + 3-Phospho-D-glycerate (R01514, EC 2.7.1.31). Catalysed by D-glycerate 3-kinase: Y958_30775.
Glycerol <=> D-Glyceraldehyde. Glycerol + NADP+ <=> D-Glyceraldehyde + NADPH + H+ (R01041, EC 1.1.1.2). Catalysed by alcohol dehydrogenase (NADP+): Y958_17700.
Acyl-[acyl-carrier protein] => Acyl phosphate. Acyl-[acyl-carrier protein] + Orthophosphate <=> Acyl phosphate + Acyl-carrier protein (R12240, EC 2.3.1.274). Catalysed by phosphate acyltransferase: Y958_07230.
